AMP biosynthesis via salvage pathway in Vibrio nigripulchritudo

Class: Purine metabolism. Proteins placed by automatic annotation (unreviewed entries).

Sub-pathway: AMP from ADP
Step 1 of 1: adenylate kinase (EC 2.7.4.3). Genes: adk (VIBNI_A2600, U4K7T0)
  AMP + ATP = 2 ADP [RHEA:12973]

Sub-pathway: AMP from adenine
Step 1 of 1: adenine phosphoribosyltransferase (EC 2.4.2.7). Genes: apt (VIBNI_A0814, U4KDQ4)
  AMP + diphosphate = 5-phospho-alpha-D-ribose 1-diphosphate + adenine [RHEA:16609]
